One subsystem of AGORA2 Cupriavidus metallidurans CH34, a genome-scale metabolic model of Cupriavidus metallidurans CH34, version 2.01: 59 reactions and 34 genes.

1. 2,3-Cyclic UMP 3-nucleotidohydrolase, EC 3.1.4.16
   2,3-cyclic UMP(1-) + Water => 3-UMP(2-) + proton  (cytosol)
   Genes: RMET_RS02890

2. 2,3-Cyclic CMP 3-nucleotidohydrolase, EC 3.1.4.16
   2,3-Cyclic CMP + Water => 3-cmp + proton  (cytosol)
   Genes: RMET_RS02890

3. 2,3-Cyclic AMP 3-nucleotidohydrolase, EC 3.1.4.16
   2,3-Cyclic AMP + Water => 3-AMP(2-) + proton  (cytosol)
   Genes: RMET_RS02890

4. 2,3-Cyclic GMP 3-nucleotidohydrolase, EC 3.1.4.16
   2,3-Cyclic GMP + Water => 3-GMP + proton  (cytosol)
   Genes: RMET_RS02890

5. Adenylate Kinase, EC 2.7.4.3
   AMP + ATP <=> 2 ADP  (cytosol)
   Genes: 266264.4.937_17.peg

6. adenylate kinase (Inorganic triphosphate), EC 2.7.4.3
   AMP + triphosphate(5-) <=> ADP + Diphosphate  (cytosol)
   Genes: RMET_RS02690

7. Adentylate Kinase (GTP), EC 2.7.4.10, 2.7.4.4
   AMP + GTP <=> ADP + GDP  (cytosol)
   Genes: 266264.4.937_17.peg

8. Adenylate Cyclase, EC 4.6.1.1
   ATP => 3,5-cyclic AMP(1-) + Diphosphate  (cytosol)
   Genes: (RMET_RS15955 or RMET_RS02870) or (RMET_RS15955 or RMET_RS02870)

9. Adenosine Kinase, EC 2.7.1.20, 2.7.1.74
   Adenosine + ATP => ADP + AMP + proton  (cytosol)

10. ADPribose Diphosphatase, EC 3.6.1.13
   ADPribose + Water => AMP + 2 proton + alpha-D-Ribose 5-phosphate  (cytosol)
   Genes: RMET_RS06140 or RMET_RS26140 or RMET_RS04740 or RMET_RS04060

11. Adenylosuccinate Synthase, EC 6.3.4.4
   L-aspartate + GTP + IMP => N6-(1,2-Dicarboxyethyl)-AMP + GDP + 2 proton + hydrogenphosphate  (cytosol)
   Genes: 266264.4.2494.peg

12. AMP nucleosidase, EC 3.2.2.4
   AMP + Water => Adenine + alpha-D-Ribose 5-phosphate  (cytosol)
   Genes: RMET_RS18510

13. Ap4A hydrolase, EC 3.6.1.41
   P(1),P(4)-bis(5-adenosyl) tetraphosphate(4-) + Water => 2 ADP + 2 proton  (cytosol)
   Genes: RMET_RS13730

14. 3, 5-Bisphosphate Nucleotidase, EC 3.1.3.7, 3.1.3.97
   Water + adenosine 3,5-bismonophosphate(4-) => AMP + hydrogenphosphate  (cytosol)

15. Cytidylate Kinase (CMP), EC 2.7.4.14, 2.7.4.25
   ATP + CMP <=> ADP + CDP  (cytosol)
   Genes: RMET_RS03625

16. adenylate kinase (CTP)
   AMP + CTP <=> ADP + CDP  (cytosol)
   Genes: 266264.4.937_17.peg

17. Nucleoside-Diphosphate Kinase (ATP:CDP), EC 2.7.4.6
   ATP + CDP <=> ADP + CTP  (cytosol)
   Genes: RMET_RS10565

18. dCTP deaminase, EC 3.5.4.13
   CTP + Water + proton => Ammonium + UTP  (cytosol)
   Genes: RMET_RS13825

19. CTP Synthase (NH3), EC 6.3.4.2
   ATP + Ammonium + UTP => ADP + CTP + 2 proton + hydrogenphosphate  (cytosol)
   Genes: RMET_RS05290

20. ribonucleoside-triphosphate reductase (CTP), EC 1.17.4.2
   CTP + Reduced thioredoxin => dCTP + Water + Oxidized thioredoxin  (cytosol)
   Genes: RMET_RS26320

21. adenylate kinase (dCTP)
   AMP + dCTP <=> ADP + dCDP  (cytosol)
   Genes: 266264.4.937_17.peg

22. Cytidylate Kinase (dCMP), EC 2.7.4.13, 2.7.4.14, 2.7.4.25
   ATP + dCMP <=> ADP + dCDP  (cytosol)
   Genes: RMET_RS03625

23. Nucleoside-Diphosphate Kinase (ATP:dCDP), EC 2.7.4.6
   ATP + dCDP <=> ADP + dCTP  (cytosol)
   Genes: RMET_RS10565

24. dCTP deaminase, EC 3.5.4.13
   dCTP + Water + proton => dUTP + Ammonium  (cytosol)
   Genes: RMET_RS13825

25. adenylate kinase (dUTP)
   AMP + dUTP <=> ADP + dUDP  (cytosol)
   Genes: 266264.4.937_17.peg

26. Nucleoside-Diphosphate Kinase (ATP:dUDP), EC 2.7.4.6
   ATP + dUDP <=> ADP + dUTP  (cytosol)
   Genes: RMET_RS10565

27. Nucleoside-Diphosphate Kinase (ATP:UDP), EC 2.7.4.6
   ATP + UDP <=> ADP + UTP  (cytosol)
   Genes: 266264.4.2508_16.peg

28. ribonucleoside-triphosphate reductase (UTP), EC 1.17.4.2
   Reduced thioredoxin + UTP => dUTP + Water + Oxidized thioredoxin  (cytosol)
   Genes: RMET_RS26320

29. Uridine triphosphate:AMP phosphotransferase, EC 2.7.4.10
   AMP + UTP <=> ADP + UDP  (cytosol)
   Genes: 266264.4.937_17.peg

30. Ribonucleoside-Diphosphate Reductase (CDP), EC 1.17.4.1
   CDP + Reduced thioredoxin => dCDP + Water + Oxidized thioredoxin  (cytosol)
   Genes: RMET_RS15455 or RMET_RS15460

31. Deoxyadenosine Deaminase, EC 3.5.4.4
   2-deoxyadenosine + Water + proton => Deoxyinosine + Ammonium  (cytosol)
   Genes: RMET_RS04485

32. Deoxyadenosine Kinase, EC 2.7.1.145, 2.7.1.74, 2.7.1.76
   ATP + 2-deoxyadenosine => ADP + dAMP(2-) + proton  (cytosol)
   Genes: RMET_RS14615 and RMET_RS14615

33. ATP:AMP Phosphotransferase Ec:2.7.4.11
   ATP + dAMP(2-) <=> ADP + dADP  (cytosol)
   Genes: RMET_RS02690

34. adenylate kinase (dATP)
   AMP + dATP <=> ADP + dADP  (cytosol)
   Genes: 266264.4.937_17.peg

35. guanylate kinase (GMPdATP), EC 2.7.4.8
   dATP + GMP <=> dADP + GDP  (cytosol)
   Genes: RMET_RS03865 or RMET_RS04300

36. Nucleoside-Diphosphate Kinase (ATP:dADP), EC 2.7.4.6
   ATP + dADP <=> ADP + dATP  (cytosol)
   Genes: RMET_RS10565

37. hypoxanthine dehydrogenase, EC 1.17.1.4
   Water + Hypoxanthine + Nicotinamide adenine dinucleotide => proton + Nicotinamide adenine dinucleotide - reduced + Xanthine  (cytosol)
   Genes: RMET_RS04495 or RMET_RS04500 or RMET_RS04500

38. IMP Dehydrogenase, EC 1.1.1.205
   Water + IMP + Nicotinamide adenine dinucleotide => proton + Nicotinamide adenine dinucleotide - reduced + Xanthosine 5-phosphate  (cytosol)
   Genes: 266264.4.1865_19.peg

39. GMP Synthase, EC 6.3.5.2
   ATP + L-glutamine + Water + Xanthosine 5-phosphate => AMP + L-glutamate + GMP + 2 proton + Diphosphate  (cytosol)
   Genes: 266264.4.1863_17.peg

40. Guanylate Kinase (GMP:ATP), EC 2.7.4.8
   ATP + GMP <=> ADP + GDP  (cytosol)
   Genes: RMET_RS04300 or RMET_RS03865

41. Nucleoside-Diphosphate Kinase (ATP:GDP), EC 2.7.4.6
   ATP + GDP <=> ADP + GTP  (cytosol)
   Genes: RMET_RS10565

42. guanosine-3,5-bis(diphosphate) 3-diphosphatase, EC 3.1.7.2
   Water + Guanosine 3,5-bis(diphosphate) => GDP + Diphosphate  (cytosol)
   Genes: RMET_RS04310

43. Ribonucleoside-Diphosphate Reductase (ADP), EC 1.17.4.1
   ADP + Reduced thioredoxin => dADP + Water + Oxidized thioredoxin  (cytosol)
   Genes: RMET_RS15455 or RMET_RS15460

44. Ribonucleoside-Diphosphate Reductase (GDP), EC 1.17.4.1
   GDP + Reduced thioredoxin => dGDP + Water + Oxidized thioredoxin  (cytosol)
   Genes: RMET_RS15455 or RMET_RS15460

45. adenylate kinase (dGTP)
   AMP + dGTP <=> ADP + dGDP  (cytosol)
   Genes: 266264.4.937_17.peg

46. Deoxyguanylate Kinase (dGMP:ATP), EC 2.7.4.12, 2.7.4.13, 2.7.4.8
   ATP + dGMP <=> ADP + dGDP  (cytosol)
   Genes: RMET_RS04300 or RMET_RS03865

47. Nucleoside-Diphosphate Kinase (ATP:dGDP), EC 2.7.4.6
   ATP + dGDP <=> ADP + dGTP  (cytosol)
   Genes: RMET_RS10565

48. Ribonucleoside-Diphosphate Reductase (UDP), EC 1.17.4.1
   Reduced thioredoxin + UDP => dUDP + Water + Oxidized thioredoxin  (cytosol)
   Genes: RMET_RS15455 or RMET_RS15460

49. ribonucleoside-triphosphate reductase (ATP), EC 1.17.4.2
   ATP + Reduced thioredoxin => dATP + Water + Oxidized thioredoxin  (cytosol)
   Genes: RMET_RS26320

50. ribonucleoside-triphosphate reductase (GTP), EC 1.17.4.2
   GTP + Reduced thioredoxin => dGTP + Water + Oxidized thioredoxin  (cytosol)
   Genes: RMET_RS26320

51. Sulfate Adenylyltransferase, EC 2.7.7.4
   ATP + proton + sulfate => 5-adenylyl sulfate(2-) + Diphosphate  (cytosol)
   Genes: 266264.4.3204_9.peg or 266264.4.3205_10.peg

52. Thymidylate Synthase, EC 2.1.1.45
   dUMP + 5,10-Methylenetetrahydrofolate => 7,8-Dihydrofolate + dTMP  (cytosol)
   Genes: 266264.4.2964_20.peg

53. DTMP Kinase, EC 2.7.4.12, 2.7.4.13, 2.7.4.9
   ATP + dTMP => ADP + dTDP  (cytosol)
   Genes: RMET_RS09150 or RMET_RS14050

54. adenylate kinase (dTTP)
   AMP + dTTP <=> ADP + dTDP  (cytosol)
   Genes: 266264.4.937_17.peg

55. Nucleoside-Diphosphate Kinase (ATP:dTDP), EC 2.7.4.6
   ATP + dTDP <=> ADP + dTTP  (cytosol)
   Genes: RMET_RS10565

56. UMP Kinase, EC 2.7.4.14, 2.7.4.22, 2.7.4.4
   ATP + UMP <=> ADP + UDP  (cytosol)

57. ATP:Deoxyguanosine 5-Phosphotransferase, EC 2.7.1.113
   ATP + Deoxyguanosine => ADP + dGMP + proton  (cytosol)
   Genes: RMET_RS14615 and RMET_RS14615

58. ITPcytidine 5-phosphotransferase, EC 2.7.4.14
   Cytidine + ITP(3-) => CMP + proton + IDP(3-)  (cytosol)
   Genes: RMET_RS03625

59. Nucleoside-Diphosphate Kinase (ATP:IDP), EC 2.7.4.6
   ATP + IDP(3-) <=> ADP + ITP(3-)  (cytosol)
   Genes: RMET_RS10565

Subsystem: Nucleotide interconversion